# Drug metabolism - other enzymes - Crocuta crocuta (spotted hyena)
KEGG pathway ccru00983
Organism: Crocuta crocuta (spotted hyena) (Eukaryotes > Animals > Mammals > Carnivora)
Derived from the reference map by orthology, which does not show that the pathway is active here.
Only part of this genome's gene assignments is listed here.
Class: Metabolism > Xenobiotics biodegradation and metabolism

Reactions:
* Capecitabine (JAN/USP/INN) => 5'-Deoxy-5-fluorocytidine. Capecitabine + H2O <=> 5'-Deoxy-5-fluorocytidine + 1-Pentanol + CO2 (R08220, EC 3.1.1.1). Catalysed by carboxylesterase 1: CES1 (144220987); carboxylesterase 2: CES2 (144224522).
* 5'-Deoxy-5-fluorocytidine => Doxifluridine (JP19/INN). 5'-Deoxy-5-fluorocytidine + H2O <=> 5'-Deoxy-5-fluorouridine + Ammonia (R08221, EC 3.5.4.5). Catalysed by cytidine deaminase: CDA (144241222).
* Fluorouracil (JP19/USP/INN) => 5,6-Dihydro-5-fluorouracil. 5-FU + NADPH + H+ <=> 5,6-Dihydro-5-fluorouracil + NADP+ (R08226, EC 1.3.1.2). Catalysed by dihydropyrimidine dehydrogenase (NADP+): DPYD (144216691).
* alpha-Fluoro-beta-ureidopropionic acid => alpha-Fluoro-beta-alanine. alpha-Fluoro-beta-ureidopropionic acid + H2O <=> alpha-Fluoro-beta-alanine + CO2 + Ammonia (R08228, EC 3.5.1.6). Catalysed by beta-ureidopropionase: UPB1 (144240978).
* Fluorouracil (JP19/USP/INN) <=> 5-Fluorouridine. 5-FU + alpha-D-Ribose 1-phosphate <=> 5-Fluorouridine + Orthophosphate (R08229, EC 2.4.2.3). Catalysed by uridine phosphorylase: UPP1 (144245827).
* 5-Fluorouridine => 5-Fluorouridine monophosphate. 5-Fluorouridine + ATP <=> 5-Fluorouridine monophosphate + ADP (R08232, EC 2.7.1.48). Catalysed by uridine kinase: UCKL1 (144225635), UCK2 (144228197), UCK1 (144234979).
* 5-Fluorouridine monophosphate => 5-Fluorouridine diphosphate. ATP + 5-Fluorouridine monophosphate <=> ADP + 5-Fluorouridine diphosphate (R11891, EC 2.7.4.14). Catalysed by UMP-CMP kinase: CMPK1 (144244448).
* 5-Fluorouridine diphosphate => 5-Fluorodeoxyuridine diphosphate. 5-Fluorodeoxyuridine diphosphate + Thioredoxin disulfide + H2O <=> 5-Fluorouridine diphosphate + Thioredoxin (R11893, EC 1.17.4.1). Catalysed by ribonucleoside-diphosphate reductase subunit M1: RRM1 (144230009); ribonucleoside-diphosphate reductase subunit M2: RRM2B (144218338), RRM2 (144220678).
* 5-Fluorodeoxyuridine triphosphate => 5-Fluorodeoxyuridine monophosphate. 5-Fluorodeoxyuridine triphosphate + H2O <=> 5-Fluorodeoxyuridine monophosphate + Diphosphate (R11896, EC 3.6.1.23). Catalysed by dUTP diphosphatase: 144226700, DUT (144231862).
* 5-Fluorodeoxyuridine monophosphate => 5-Fluorodeoxyuridine diphosphate. ATP + 5-Fluorodeoxyuridine monophosphate <=> ADP + 5-Fluorodeoxyuridine diphosphate (R11892, EC 2.7.4.14). Catalysed by UMP-CMP kinase: CMPK1.
* Floxuridine (USP/INN) => 5-Fluorodeoxyuridine monophosphate. 5-Fluorodeoxyuridine + ATP <=> 5-Fluorodeoxyuridine monophosphate + ADP (R08233, EC 2.7.1.21). Catalysed by thymidine kinase: TK1 (144224147), TK2 (144224514).
* Fluorouracil (JP19/USP/INN) => 5-Fluorouridine monophosphate. 5-FU + 5-Phospho-alpha-D-ribose 1-diphosphate <=> 5-Fluorouridine monophosphate + Diphosphate (R08231, EC 2.4.2.10). Catalysed by uridine monophosphate synthetase: UMPS (144234344).
* Mercaptopurine (INN) => 6-Thiourate. 6-Mercaptopurine + 2 H2O + 2 Oxygen <=> 6-Thiourate + 2 Hydrogen peroxide (R08235, EC 1.17.3.2). Catalysed by xanthine dehydrogenase/oxidase: XDH (144239903).
* Mercaptopurine (INN) => 6-Methylmercaptopurine. 6-Mercaptopurine + S-Adenosyl-L-methionine <=> 6-Methylmercaptopurine + S-Adenosyl-L-homocysteine (R08236, EC 2.1.1.67). Catalysed by thiopurine S-methyltransferase: TPMT (144236387).
* 6-Methylmercaptopurine => 6-Methylthiopurine 5'-monophosphate ribonucleotide. 6-Methylmercaptopurine + 5-Phospho-alpha-D-ribose 1-diphosphate <=> 6-Methylthiopurine 5'-monophosphate ribonucleotide + Diphosphate (R08238, EC 2.4.2.8). Catalysed by hypoxanthine phosphoribosyltransferase: HPRT1 (144228907), 144234885.
* Mercaptopurine (INN) => 6-Thioinosine-5'-monophosphate. 6-Mercaptopurine + 5-Phospho-alpha-D-ribose 1-diphosphate <=> 6-Thioinosine-5'-monophosphate + Diphosphate (R08237, EC 2.4.2.8). Catalysed by hypoxanthine phosphoribosyltransferase: HPRT1, 144234885.
* 6-Thioinosine-5'-monophosphate => 6-Methylthiopurine 5'-monophosphate ribonucleotide. 6-Thioinosine-5'-monophosphate + S-Adenosyl-L-methionine <=> 6-Methylthiopurine 5'-monophosphate ribonucleotide + S-Adenosyl-L-homocysteine (R08239, EC 2.1.1.67). Catalysed by thiopurine S-methyltransferase: TPMT.
* 6-Thioxanthine 5'-monophosphate => 6-Thioguanosine monophosphate. 6-Thioxanthine 5'-monophosphate + ATP + L-Glutamine + H2O <=> 6-Thioguanosine monophosphate + AMP + Diphosphate + L-Glutamate (R08244, EC 6.3.5.2). Catalysed by GMP synthase (glutamine-hydrolysing): GMPS (144219980).
* 6-Thioguanosine monophosphate => 6-Methylthioguanosine monophosphate. 6-Thioguanosine monophosphate + S-Adenosyl-L-methionine <=> 6-Methylthioguanosine monophosphate + S-Adenosyl-L-homocysteine (R08246, EC 2.1.1.67). Catalysed by thiopurine S-methyltransferase: TPMT.
* 6-Mercaptopurine ribonucleoside triphosphate => 6-Thioinosine-5'-monophosphate. 6-Mercaptopurine ribonucleoside triphosphate + H2O <=> 6-Thioinosine-5'-monophosphate + Diphosphate (R08243, EC 3.6.1.66). Catalysed by XTP/dITP diphosphohydrolase: ITPA (144233895).
* Tioguanine (INN) => 6-Thioguanosine monophosphate. Thioguanine + 5-Phospho-alpha-D-ribose 1-diphosphate <=> 6-Thioguanosine monophosphate + Diphosphate (R08245, EC 2.4.2.8). Catalysed by hypoxanthine phosphoribosyltransferase: HPRT1, 144234885.
* Isoniazid (JP19/USP/INN) => N-Acetylisoniazid. Acetyl-CoA + Isoniazid <=> CoA + N-Acetylisoniazid (R08248, EC 2.3.1.5). Catalysed by arylamine N-acetyltransferase: 144239101.
* N-Acetylisoniazid => Isonicotinic acid + Acetylhydrazine. N-Acetylisoniazid + H2O <=> Acetylhydrazine + Isonicotinic acid (R08249, EC 3.1.1.1). Catalysed by carboxylesterase 1: CES1.
* Acetylhydrazine => N,N'-Diacetylhydrazine. Acetyl-CoA + Acetylhydrazine <=> CoA + N,N'-Diacetylhydrazine (R08250, EC 2.3.1.5). Catalysed by arylamine N-acetyltransferase: 144239101.
* Hydrazine => Acetylhydrazine. Acetyl-CoA + Hydrazine <=> CoA + Acetylhydrazine (R11902, EC 2.3.1.5). Catalysed by arylamine N-acetyltransferase: 144239101.
* Acetylhydrazine => Hepatotoxins. Acetylhydrazine + NADPH + H+ + Oxygen <=> Hepatotoxins + NADP+ + H2O (R11904, EC 1.14.14.-). Catalysed by cytochrome P450 family 2 subfamily E1: CYP2E1 (144230687).
* Hepatotoxins => R-S-Glutathione. Hepatotoxins + Glutathione <=> R-S-Glutathione (R11905, EC 2.5.1.18). Catalysed by glutathione S-transferase P: GSTP1 (144237748).
* Isoniazid (JP19/USP/INN) => Hydrazine + Isonicotinic acid. Isoniazid + H2O <=> Isonicotinic acid + Hydrazine (R08251, EC 3.1.1.1). Catalysed by carboxylesterase 1: CES1.
* Irinotecan (INN) => SN-38. Irinotecan + H2O <=> SN-38 + 1,4'-Bipiperidine-1'-carboxylic acid (R08255, EC 3.1.1.1). Catalysed by carboxylesterase 1: CES1; carboxylesterase 2: CES2.
* SN-38 => SN38 glucuronide. SN-38 + UDP-glucuronate <=> SN38 glucuronide + UDP (R08259, EC 2.4.1.17). Catalysed by glucuronosyltransferase: 144226968.
* SN38 glucuronide => SN-38. SN38 glucuronide + H2O <=> SN-38 + D-Glucuronate (R08260, EC 3.2.1.31). Catalysed by beta-glucuronidase: GUSB (144242922).
* NPC => SN-38. NPC + H2O <=> SN-38 + 4-Amino-1-piperidinecarboxylic acid (R08258, EC 3.1.1.1). Catalysed by carboxylesterase 1: CES1; carboxylesterase 2: CES2.
